# Protein modification > phosphorylation > TKL protein kinase superfamily > LRR-X protein kinase families > protein kinase (LRR-Xa)

Organism: Brassica rapa
Source: MapMan bin assignment (PLAZA 5.0)

Genes assigned to this bin (6):
BraA06t26972Z, BraA02t08593Z, BraA06t26835Z, BraA09t39557Z, BraA02t08728Z, BraA07t31215Z

Identifier: 18.4.1.10.1
Parent bin: Protein modification > phosphorylation > TKL protein kinase superfamily > LRR-X protein kinase families
